Lysine metabolism in Caballeronia concitans
Subsystem of EMBL GEMs Caballeronia concitans, a genome-scale metabolic model of Caballeronia concitans. It holds 17 reactions and 8 genes.
The model file names no subsystems; reactions are grouped by the subsystem or pathway that their identifiers have in BiGG, VMH, KEGG or MetaCyc, so a group may be only a fragment of its pathway.

1. Lysine oxygenase, EC 1.13.12.2
   L-Lysine + O2 -> CO2 + H+ + H2O + 5-Aminopentanamide  (cytosol)

2. APENTAMAH, EC 3.5.1.30
   H2O + 5-Aminopentanamide -> 5-Aminopentanoate + Ammonia  (cytosol)

3. 5-aminopentanoate:2-oxoglutarate aminotransferase, EC 2.6.1.48
   2-Oxoglutarate + 5-Aminopentanoate <-> L-Glutamate + 5-Oxopentanoate  (cytosol)

4. 2 aminoadipate transaminase, EC 2.6.1.39
   L-Glutamate + 2 Oxoadipate <-> 2-Oxoglutarate + L 2 Aminoadipate  (cytosol)

5. D Lysine2 oxoglutarate aminotransferase
   2-Oxoglutarate + D-Lysine <-> D-Glutamate + 6-Amino-2-oxohexanoate  (cytosol)
   Genes: WP_040052584.1

6. PPD2CSPp spontaneous cyclization reaction
   6-Amino-2-oxohexanoate <-> H2O + Delta1-Piperideine-2-carboxylate  (cytosol)

7. L PipecolateNADP 2 oxidoreductase, EC 1.5.1.21
   H+ + NADPH + Delta1-Piperideine-2-carboxylate -> NADP+ + L-Pipecolate  (cytosol)

8. L Pipecolateoxygen 1 6 oxidoreductase, EC 1.5.3.7
   O2 + L-Pipecolate -> H+ + Hydrogen peroxide + 2,3,4,5-Tetrahydropyridine-2-carboxylate  (cytosol)

9. AAPSAS, EC 1.2.1.31, 1.4.1.18
   H+ + H2O + 2,3,4,5-Tetrahydropyridine-2-carboxylate <-> L 2 Aminoadipate 6 semialdehyde  (cytosol)

10. L-aminoadipate-semialdehyde dehydrogenase (NADH), EC 1.2.1.31
   H2O + NAD+ + L 2 Aminoadipate 6 semialdehyde -> 2 H+ + NADH + L 2 Aminoadipate  (cytosol)
   Genes: WP_040052356.1

11. D Lysinepyruvate aminotransferase
   Pyruvate + D-Lysine <-> D-Alanine + 6-Amino-2-oxohexanoate  (cytosol)
   Genes: WP_040052584.1

12. Glutarate-semialdehyde:NAD+ oxidoreductase, EC 1.2.1.20
   H2O + NAD+ + 5-Oxopentanoate -> 2 H+ + NADH + Glutarate  (cytosol)
   Genes: WP_008351201.1 or WP_040051994.1

13. Glutaryl-CoA synthetase, EC 6.2.1.6
   ATP + CoA + Glutarate -> ADP + Phosphate + Glutaryl-CoA  (cytosol)
   Genes: WP_040053690.1

14. Glutaryl-CoA dehydrogenase (citosol), EC 1.3.99.7
   FAD + H+ + Glutaryl-CoA -> Crotonoyl-CoA + CO2 + FADH2  (cytosol)
   Genes: WP_087128548.1

15. Lysine racemase, EC 5.1.1.9
   L-Lysine <-> D-Lysine  (cytosol)

16. 2 Oxoadipatelipoamde 2 oxidoreductase decarboxylating and acceptor succinylating, EC 1.2.4.2
   H+ + 2 Oxoadipate + Lipoamide -> CO2 + S-Glutaryldihydrolipoamide  (cytosol)
   Genes: WP_040050188.1

17. Glutaryl CoAdihydrolipoamide S succinyltransferase, EC 2.3.1.61
   CoA + S-Glutaryldihydrolipoamide -> Dihydrolipoamide + Glutaryl-CoA  (cytosol)
   Genes: WP_040050189.1

Genes: WP_040052356.1, WP_040052584.1, WP_040053690.1, WP_040050189.1, WP_087128548.1, WP_040050188.1, WP_008351201.1, WP_040051994.1